A KEGG organism pathway
Organism: Geoalkalibacter subterraneus (Prokaryotes > Bacteria > Thermodesulfobacteriota > Geoalkalibacter)
Derived from the reference map by orthology, which does not show that the pathway is active here.

Reaction sequence 1 (genes listed for only part of it)
1. L-Aspartate => 4-Phospho-L-aspartate. ATP + L-Aspartate <=> ADP + 4-Phospho-L-aspartate (R00480, EC 2.7.2.4). Catalysed by aspartate kinase: GSUB_12345.
2. 4-Phospho-L-aspartate => L-Aspartate 4-semialdehyde. L-Aspartate 4-semialdehyde + Orthophosphate + NADP+ <=> 4-Phospho-L-aspartate + NADPH + H+ (R02291, EC 1.2.1.11). Catalysed by aspartate-semialdehyde dehydrogenase: GSUB_10885, GSUB_13595.
3. L-Aspartate 4-semialdehyde <=> L-Homoserine. L-Homoserine + NAD+ <=> L-Aspartate 4-semialdehyde + NADH + H+ (R01773, EC 1.1.1.3). Catalysed by homoserine dehydrogenase: GSUB_07725. Alternatively: L-Homoserine + NADP+ <=> L-Aspartate 4-semialdehyde + NADPH + H+ (R01775, EC 1.1.1.3). Catalysed by homoserine dehydrogenase: GSUB_07725.
4. L-Homoserine <=> O-Succinyl-L-homoserine. Succinyl-CoA + L-Homoserine <=> CoA + O-Succinyl-L-homoserine (R01777, EC 2.3.1.46). Catalysed by homoserine O-acetyltransferase/O-succinyltransferase: metX (GSUB_02430).
5. O-Succinyl-L-homoserine => L-Cystathionine. O-Succinyl-L-homoserine + L-Cysteine <=> L-Cystathionine + Succinate (R03260, EC 2.5.1.48). Catalysed by cystathionine gamma-synthase: GSUB_02440.
6. From the product of step 3: L-Homoserine => O-Phospho-L-homoserine. Reaction R01771. No gene is listed for this step.
7. O-Phospho-L-homoserine => L-Cystathionine. Reaction R13363. No gene is listed for this step.
8. L-Cystathionine => L-Homocysteine. L-Cystathionine + H2O <=> L-Homocysteine + Ammonia + Pyruvate (R01286, EC 4.4.1.13). Catalysed by cysteine-S-conjugate beta-lyase: GSUB_02435.
9. L-Homocysteine => L-Methionine. 5-Methyltetrahydrofolate + L-Homocysteine <=> Tetrahydrofolate + L-Methionine (R00946, EC 2.1.1.13). Catalysed by 5-methyltetrahydrofolate--homocysteine methyltransferase: GSUB_02800; methionine synthase / methylenetetrahydrofolate reductase (NADH): GSUB_01580.

Reaction sequence 2 (genes listed for only part of it)
1. L-Methionine => S-Adenosyl-L-methionine. Orthophosphate + Diphosphate + S-Adenosyl-L-methionine <=> ATP + L-Methionine + H2O (R00177, EC 2.5.1.6). Catalysed by S-adenosylmethionine synthetase: GSUB_11010.
2. S-Adenosyl-L-methionine => S-Adenosyl-L-homocysteine. Reaction R04858. No gene is listed for this step.
3. S-Adenosyl-L-homocysteine => L-Homocysteine. S-Adenosyl-L-homocysteine + H2O <=> Adenosine + L-Homocysteine (R00192, EC 3.13.2.1). Catalysed by adenosylhomocysteinase: GSUB_11000.
4. L-Serine + L-Homocysteine => L-Cystathionine. Reaction R01290. No gene is listed for this step.

Further reactions
* S-Adenosyl-L-methionine => S-Adenosylmethioninamine. S-Adenosyl-L-methionine + H+ <=> S-Adenosylmethioninamine + CO2 (R00178, EC 4.1.1.50). Catalysed by S-adenosylmethionine decarboxylase: GSUB_13250.
* S-Adenosylmethioninamine => 5'-Methylthioadenosine. S-Adenosylmethioninamine + Putrescine <=> 5'-Methylthioadenosine + Spermidine (R01920, EC 2.5.1.16). Catalysed by spermidine synthase: GSUB_03400.
* 5'-Methylthioadenosine => S-Methyl-5-thio-D-ribose 1-phosphate. 5'-Methylthioadenosine + Orthophosphate <=> Adenine + S-Methyl-5-thio-D-ribose 1-phosphate (R01402, EC 2.4.2.28). Catalysed by 5'-methylthioadenosine phosphorylase: GSUB_04670; purine-nucleoside/S-methyl-5'-thioadenosine phosphorylase / adenosine deaminase: GSUB_02710.
* S-Methyl-5-thio-D-ribose 1-phosphate <=> S-Methyl-5-thio-D-ribulose 1-phosphate (R04420, EC 5.3.1.23). Catalysed by methylthioribose-1-phosphate isomerase: GSUB_02155.
* O-Acetyl-L-serine + Hydrogen sulfide => L-Cysteine. O-Acetyl-L-serine + Hydrogen sulfide <=> L-Cysteine + Acetate (R00897, EC 2.5.1.47). Catalysed by cysteine synthase: GSUB_02445, GSUB_13565.
* Methanethiol => L-Methionine. O-Acetyl-L-homoserine + Methanethiol <=> L-Methionine + Acetate (R00651, EC 2.5.1.49). Catalysed by O-acetylhomoserine (thiol)-lyase: GSUB_08245, GSUB_08250.
* L-Homoserine => O-Acetyl-L-homoserine. Acetyl-CoA + L-Homoserine <=> CoA + O-Acetyl-L-homoserine (R01776, EC 2.3.1.31). Catalysed by homoserine O-acetyltransferase/O-succinyltransferase: metX.
* O-Acetyl-L-homoserine => L-Homocysteine. O-Acetyl-L-homoserine + Hydrogen sulfide <=> L-Homocysteine + Acetate (R01287, EC 2.5.1.49). Catalysed by O-acetylhomoserine (thiol)-lyase: GSUB_08245, GSUB_08250.
* O-Acetyl-L-homoserine => L-Homocysteine. O-Acetyl-L-homoserine + Thiosulfate + Thioredoxin + H+ <=> L-Homocysteine + Sulfite + Thioredoxin disulfide + Acetate (R02026). Catalysed by cystathionine gamma-synthase: GSUB_02440; O-acetylhomoserine (thiol)-lyase: GSUB_08245, GSUB_08250.
* O-Acetyl-L-homoserine => L-Cystathionine. O-Acetyl-L-homoserine + L-Cysteine <=> L-Cystathionine + Acetate (R03217, EC 2.5.1.48). Catalysed by cystathionine gamma-synthase: GSUB_02440.
* O-Succinyl-L-homoserine => 2-Oxobutanoate. O-Succinyl-L-homoserine + H2O <=> 2-Oxobutanoate + Succinate + Ammonia (R00999, EC 2.5.1.48). Catalysed by cystathionine gamma-synthase: GSUB_02440.
* 2-Oxobutanoate <=> (S)-2-Aminobutanoate. (S)-2-Aminobutanoate + 2-Oxoglutarate <=> 2-Oxobutanoate + L-Glutamate (R10991, EC 2.6.1.42). Catalysed by branched-chain amino acid aminotransferase: GSUB_01955, GSUB_04405.
* (S)-2-Aminobutanoate => gamma-L-Glutamyl-L-2-aminobutyrate. ATP + L-Glutamate + (S)-2-Aminobutanoate <=> ADP + Orthophosphate + gamma-L-Glutamyl-L-2-aminobutyrate (R10993, EC 6.3.2.2). Catalysed by glutamate---cysteine ligase: GSUB_16385.
* O-Succinyl-L-homoserine => L-Homocysteine. O-Succinyl-L-homoserine + Hydrogen sulfide <=> L-Homocysteine + Succinate (R01288, EC 2.5.1.48). Catalysed by cystathionine gamma-synthase: GSUB_02440.
* L-Cysteine <=> Pyruvate. L-Cysteine + H2O <=> Hydrogen sulfide + Pyruvate + Ammonia (R00782, EC 4.4.1.13). Catalysed by cysteine-S-conjugate beta-lyase: GSUB_02435.
* 3-Sulfino-L-alanine => 3-Sulfinylpyruvate. 3-Sulfino-L-alanine + 2-Oxoglutarate <=> 3-Sulfinylpyruvate + L-Glutamate (R02619, EC 2.6.1.1). Catalysed by aspartate aminotransferase: GSUB_10805.
* Mercaptopyruvate => Pyruvate. Mercaptopyruvate + Thioredoxin <=> Hydrogen sulfide + Pyruvate + Thioredoxin disulfide (R03105, EC 2.8.1.2). Catalysed by thiosulfate/3-mercaptopyruvate sulfurtransferase: GSUB_03750.
* L-Cysteine <=> Mercaptopyruvate. L-Cysteine + 2-Oxoglutarate <=> Mercaptopyruvate + Glutamate (R00896, EC 2.6.1.1). Catalysed by aspartate aminotransferase: GSUB_10805.
* L-Cysteate <=> 3-Sulfopyruvate. L-Cysteate + 2-Oxoglutarate <=> 3-Sulfopyruvate + L-Glutamate (R02433, EC 2.6.1.1). Catalysed by aspartate aminotransferase: GSUB_10805.
* L-Cystine => Thiocysteine. L-Cystine + H2O <=> Pyruvate + Ammonia + Thiocysteine (R02408, EC 4.4.1.13). Catalysed by cysteine-S-conjugate beta-lyase: GSUB_02435.
* 3-Phosphonooxypyruvate <=> 3-Phospho-D-glycerate. 3-Phospho-D-glycerate + NAD+ <=> 3-Phosphonooxypyruvate + NADH + H+ (R01513, EC 1.1.1.95). Catalysed by D-3-phosphoglycerate dehydrogenase / 2-oxoglutarate reductase: GSUB_13900, GSUB_15940.
* O-Phospho-L-serine => L-Cysteine. O-Phospho-L-serine + Hydrogen sulfide <=> L-Cysteine + Orthophosphate (R07274, EC 2.5.1.47). Catalysed by cysteine synthase: GSUB_02445, GSUB_13565.
* O-Acetyl-L-serine => S-Sulfo-L-cysteine. O-Acetyl-L-serine + Thiosulfate <=> S-Sulfo-L-cysteine + Acetate (R03132, EC 2.5.1.144). Catalysed by S-sulfo-L-cysteine synthase (O-acetyl-L-serine-dependent): cysM (GSUB_00535).
* (2R)-3-Sulfolactate <=> 3-Sulfopyruvate. (2R)-3-Sulfolactate + NAD+ <=> 3-Sulfopyruvate + NADH + H+ (R07136, EC 1.1.1.37). Catalysed by malate dehydrogenase: GSUB_04815.

Name of this pathway: Cysteine and methionine metabolism - Geoalkalibacter subterraneus
KEGG pathway gsb00270
Class: Metabolism > Amino acid metabolism

Modules complete in this genome
* Methionine biosynthesis, aspartate => homoserine => methionine (M00017)
